Purine catabolism in Bacillus cereus subsp cytotoxis NVH 391 98
Subsystem of AGORA2 Bacillus cereus subsp cytotoxis NVH 391 98, a genome-scale metabolic model of Bacillus cereus subsp cytotoxis NVH 391 98, version 2.01. It holds 15 reactions and 19 genes.

1. 5aizc decarboxylase (5AIZCDC), EC 4.1.1.21
   5-amino-1-(5-phospho-D-ribosyl)imidazole-4-carboxylate + H+ → 5-amino-1-(5-phospho-D-ribosyl)imidazole + CO2  (cytosol)
   Genes: (purK and purE) or purK or purE

2. 5-Hydroxyisourate amidohydrolase (5HISAH)
   5-Hydroxyisourate + H2O ⇌ 5-Hydroxy-2-oxo-4-ureido-2,5-dihydro-1H-imidazole-5-carboxylate + H+  (cytosol)
   Genes: pyrC or pyrC

3. adenosine hydrolase (ADNUC), EC 3.2.2.8
   Adenosine + H2O → Adenine + D-ribose  (cytosol)
   Genes: BCER98_RS09530 or BCER98_RS11335 or BCER98_RS09530 or BCER98_RS10175

4. Purine-Nucleoside Phosphorylase (Deoxyadenosine) (PUNP2), EC 2.4.2.1
   2-deoxyadenosine + phosphate ⇌ 2-Deoxy-D-ribose 1-phosphate + Adenine  (cytosol)
   Genes: (BCER98_RS17920 or deoD or BCER98_RS14085) or (BCER98_RS14085 or deoD)

5. Purine-Nucleoside Phosphorylase (Deoxyguanosine) (PUNP4), EC 2.4.2.1, 2.4.2.4
   Deoxyguanosine + phosphate ⇌ 2-Deoxy-D-ribose 1-phosphate + Guanine  (cytosol)
   Genes: (deoD or BCER98_RS17920 or BCER98_RS14085) or (deoD or BCER98_RS14085)

6. Purine-Nucleoside Phosphorylase (Deoxyinosine) (PUNP6), EC 2.4.2.1, 2.4.2.4
   Deoxyinosine + phosphate ⇌ 2-Deoxy-D-ribose 1-phosphate + Hypoxanthine  (cytosol)
   Genes: (deoD or BCER98_RS17920 or BCER98_RS14085) or (deoD or BCER98_RS14085)

7. Purine-Nucleoside Phosphorylase (Inosine) (PUNP5), EC 2.4.2.1, 2.4.2.15
   Inosine + phosphate ⇌ Hypoxanthine + alpha-D-Ribose 1-phosphate  (cytosol)
   Genes: (BCER98_RS14085 or deoD or BCER98_RS17920) or (deoD or BCER98_RS14085) or nadC

8. Purine nucleoside:orthophosphate ribosyltransferase (PNSDOPRT)
   Nebularine + phosphate ⇌ Purine + alpha-D-Ribose 1-phosphate  (cytosol)
   Genes: deoD or BCER98_RS14085

9. Purine-Nucleoside Phosphorylase (Guanosine) (PUNP3), EC 2.4.2.1, 2.4.2.15
   Guanosine + phosphate ⇌ Guanine + alpha-D-Ribose 1-phosphate  (cytosol)
   Genes: (BCER98_RS14085 or BCER98_RS17920 or deoD) or (BCER98_RS14085 or deoD) or nadC

10. Urate-3-ribonucleoside:orthophosphate D-ribosyltransferase (URNRT)
   phosphate + Urate-3-ribonucleoside ⇌ alpha-D-Ribose 1-phosphate + Urate  (cytosol)
   Genes: BCER98_RS14080 or BCER98_RS14080

11. Allantoate amidinohydrolase (ALLTAH), EC 3.5.3.4
   allantoate + H2O ⇌ (-)-Ureidoglycolate + Urea  (cytosol)
   Genes: hutG

12. 5-Nucleotidase (IMP) (NTD11), EC 3.1.3.5, 3.1.3.99
   H2O + IMP → Inosine + phosphate  (cytosol)
   Genes: BCER98_RS14160 or BCER98_RS06255

13. xanthine phosphoribosyltransferase (XPPT), EC 2.4.2.22, 2.4.2.8
   5-Phospho-alpha-D-ribose 1-diphosphate + Xanthine → Diphosphate + Xanthosine 5-phosphate  (cytosol)
   Genes: 315749.4.1333.peg

14. Xanthine phosphoribosyltransferase, reversible (XPPTr), EC 2.4.2.22, 2.4.2.8
   Diphosphate + Xanthosine 5-phosphate ⇌ 5-Phospho-alpha-D-ribose 1-diphosphate + Xanthine  (cytosol)
   Genes: (hpt or hpt) or (BCER98_RS06930 or BCER98_RS06930 or BCER98_RS06840)

15. Xanthine:Oxygen Oxidoreductase (r0504), EC 1.17.3.2
   H2O + O2 + Xanthine → Hydrogen peroxide + Urate  (cytosol)
   Genes: BCER98_RS11460